Fatty acid biosynthesis in Nonomuraea longispora

Class: Lipid metabolism. Proteins placed by automatic annotation (unreviewed entries).

Member: beta-ketoacyl-[acyl-carrier-protein] synthase III (EC 2.3.1.180). Genes: fabH (E1267_42355, A0A4R4MM20), fabH (E1267_36565, A0A4R4MUE9)
  malonyl-[ACP] + acetyl-CoA + H(+) = 3-oxobutanoyl-[ACP] + CO2 + CoA [RHEA:12080]
Member: beta-ketoacyl-[acyl-carrier-protein] synthase I (EC 2.3.1.41); beta-ketoacyl-[acyl-carrier-protein] synthase II (EC 2.3.1.179). Genes: fabF (E1267_42345, A0A4R4MH29)
  a fatty acyl-[ACP] + malonyl-[ACP] + H(+) = a 3-oxoacyl-[ACP] + holo-[ACP] + CO2 [RHEA:22836]
  (9Z)-hexadecenoyl-[ACP] + malonyl-[ACP] + H(+) = 3-oxo-(11Z)-octadecenoyl-[ACP] + holo-[ACP] + CO2 [RHEA:55040]
Other members. Genes: acpP (E1267_42350, A0A4R4MGT2), acpP (E1267_32770, A0A4R4N072), accB (E1267_11095, A0A4R4NHY3)
